Solute transport > carrier-mediated transport > OPT family > iron chelator transporter (YSL)
Beta vulgaris, MapMan bin assignment (PLAZA 5.0)

Identifier: 24.2.10.1
Parent bin: Solute transport > carrier-mediated transport > OPT family

Genes assigned to this bin (6):
EL10Ac6g15437, EL10Ac3g05218, EL10Ac5g12436, EL10Ac8g19252, EL10Ac5g12434, EL10Ac4g08883
